One subsystem of AGORA2 Acidaminococcus intestini RyC MR95, a genome-scale metabolic model of Acidaminococcus intestini RyC MR95, version 2.01: 3 reactions and 4 genes.

1. arabinose-5-phosphate isomerase, EC 5.3.1.13
   D-ribulose 5-phosphate(2-) <=> D-Arabinose 5-phosphate  (cytosol)
   Genes: 568816.8.peg.622
   MetaNetX MNXR300

2. L-ribulose-5-phosphate 3-epimerase, EC 5.1.3.22, 5.-.-.-
   L-Ribulose 5-phosphate <=> L-Xylulose 5-phosphate  (cytosol)
   Genes: 568816.4.349_38.peg
   MetaNetX MNXR5347

3. UDPglucoseNAD+ oxidoreductase, EC 1.1.1.22
   H2O + 2 NAD+ + UDPglucose <=> 3 H+ + 2 NADH + UDP-D-glucuronate  (cytosol)
   Genes: 568816.8.peg.479 or 568816.8.peg.807
   MetaNetX MNXR70030

Subsystem: Pentose and glucuronate interconversions